Pentose and glucuronate interconversion in Paenibacillus typhae

Class: Carbohydrate metabolism. Proteins placed by automatic annotation (unreviewed entries).

Member: glucuronate isomerase (EC 5.3.1.12). Genes: uxaC (SAMN05216192_104171, A0A1G8JGE8)
  D-glucuronate = D-fructuronate [RHEA:13049]
  aldehydo-D-galacturonate = keto-D-tagaturonate [RHEA:27702]
Member: mannonate dehydratase (EC 4.2.1.8). Genes: uxuA (SAMN05216192_104173, A0A1G8JGN6)
  D-mannonate = 2-dehydro-3-deoxy-D-gluconate + H2O [RHEA:20097]
Member: glucuronate isomerase (EC 5.3.1.12). Genes: uxaC (SAMN05216192_104109, A0A1G8J7T8)
  aldehydo-D-galacturonate = keto-D-tagaturonate [RHEA:27702]
  D-glucuronate = D-fructuronate [RHEA:13049]
